Organism: Rattus norvegicus

Inferred computationally, by protein orthology, from the curated human pathway; names of forms and residue numbers follow that pathway's proteins.

Steps:

Step 1: Mature NOTCH heterodimer traffics to the plasma membrane
Inputs: NOTCH [Golgi membrane]
Outputs: NOTCH [plasma membrane]
Inhibitors (-): TMED2 [endoplasmic reticulum-Golgi intermediate compartment membrane]
Where:
  NOTCH = any of NOTCH3, NOTCH4
  NOTCH3 = complex of 14xGlcS-10xFucT-4xFucS-NOTCH3(40-1571), NOTCH3(1572-2321)
  14xGlcS-10xFucT-4xFucS-NOTCH3(40-1571): with O-fucosyl-L-threonine at 173, O-fucosyl-L-threonine at 211, O-fucosyl-L-threonine at 250, O-fucosyl-L-threonine at 290, O-fucosyl-L-threonine at 328, O-fucosyl-L-threonine at 445, O-fucosyl-L-serine at 671, O-fucosyl-L-threonine at 748, O-fucosyl-L-serine at 863, O-fucosyl-L-threonine at 938, O-fucosyl-L-threonine at 1098, O-fucosyl-L-serine at 1136, O-fucosyl-L-threonine at 1181, O-fucosyl-L-serine at 1349, O-glucosyl-L-serine at 84, O-glucosyl-L-serine at 125, O-glucosyl-L-serine at 357, O-glucosyl-L-serine at 437, O-glucosyl-L-serine at 475, O-glucosyl-L-serine at 513, O-glucosyl-L-serine at 588, O-glucosyl-L-serine at 626, O-glucosyl-L-serine at 663, O-glucosyl-L-serine at 740, O-glucosyl-L-serine at 893, O-glucosyl-L-serine at 968, O-glucosyl-L-serine at 1128, O-glucosyl-L-serine at 1252
  NOTCH4 = complex of 12xFucT-8xGlcS-6xFucS-NOTCH4(24-1336) homologue Q6MG89, NOTCH4(1337-2003) homologue Q6MG89
  12xFucT-8xGlcS-6xFucS-NOTCH4(24-1336) homologue Q6MG89: with O-fucosyl-L-threonine at 40, O-fucosyl-L-serine at 79, O-fucosyl-L-serine at 210, O-fucosyl-L-threonine at 248, O-fucosyl-L-threonine at 290, O-fucosyl-L-threonine at 331, O-fucosyl-L-threonine at 369, O-fucosyl-L-serine at 451, O-fucosyl-L-threonine at 489, O-fucosyl-L-serine at 603, O-fucosyl-L-threonine at 705, O-fucosyl-L-serine at 743, O-fucosyl-L-threonine at 781, O-fucosyl-L-threonine at 820, O-fucosyl-L-threonine at 944, O-fucosyl-L-threonine at 982, O-fucosyl-L-threonine at 1060, O-fucosyl-L-serine at 1145, O-glucosyl-L-serine at 481, O-glucosyl-L-serine at 519, O-glucosyl-L-serine at 557, O-glucosyl-L-serine at 595, O-glucosyl-L-serine at 697, O-glucosyl-L-serine at 735, O-glucosyl-L-serine at 974, O-glucosyl-L-serine at 1052
Evidence (PubMed): 9244302, 11135303, 10366590

Genes (3): Notch3, Q6MG89, Tmed2

These steps make up the pathway: Pre-NOTCH Processing in Golgi
Reactome R-RNO-1912420

Parent pathway: Pre-NOTCH Expression and Processing

Evidence (PubMed): 10459009, 11707585, 8293978, 9187150, 9727485, 7918097, 1764995, 20170518, 9244302, 19701457, 20197277, 10935626, 10669757, 11135303, 10366590, 9653148, 8681805, 1295745, 10935637